One subsystem of Gut microbiome atlas model msp_1021, a genome-scale metabolic model of Clostridia bacterium CIM:MAG 232 (metagenomic species pangenome msp_1021): 10 reactions.
The model file names no subsystems; reactions are grouped by the subsystem or pathway that their identifiers have in BiGG, VMH, KEGG or MetaCyc, so a group may be only a fragment of its pathway.

reaction | equation | compartment | EC | gene rule | PMID
L-Tyrosine:2-oxoglutarate aminotransferase | 2-Oxoglutarate + L-Tyrosine <=> L-Glutamate + p-hydroxyphenylpyruvate | cytosol | 2.6.1.1, 2.6.1.1, 2.6.1.9, 2.6.1.5, 2.6.1.57, 2.6.1.9 | - | -
Chorismate hydroxymutase | Chorismate <=> Isochorismate | cytosol | 5.4.4.2, 5.4.99.6 | - | -
2-succinyl-5-enolpyruvyl-6-hydroxy-3-cyclohexene-1-carboxylate | 2-Oxoglutarate + H+ + Isochorismate => CO2 + 2-Succinyl-5-enolpyruvyl-6-hydroxy-3-cyclohexene-1-carboxylate | cytosol | 2.2.1.9 | - | -
2-octaprenyl-6-hydroxyphenol methylase | S-Adenosyl-L-methionine + 2-Octaprenyl-6-hydroxyphenol => S-Adenosyl-homocysteine + H+ + 2-Octaprenyl-6-methoxyphenol | cytosol | 2.1.1.64 | - | -
3-demethylubiquinone-9 3-o-methyltransferase | S-Adenosyl-L-methionine + 2-Octaprenyl-3-methyl-5-hydroxy-6-methoxy-1,4-benzoquinone <=> S-Adenosyl-homocysteine + Ubiquinone-8 | cytosol | 2.1.1.64 | - | -
S-adenosyl-L-methionine:3-polyprenylcatechol 1-O-methyltransferase | S-Adenosyl-L-methionine + 3-Polyprenylcatechol <=> S-Adenosyl-homocysteine + 2-Polyprenyl-6-methoxyphenol | cytosol | 2.1.1.- | - | -
rxn03397 | S-Adenosyl-L-methionine + 2-Octaprenyl-6-methoxy-1,4-benzoquinone => S-Adenosyl-homocysteine + H+ + 2-Octaprenyl-3-methyl-6-methoxy-1,4-benzoquinone | cytosol | 2.1.1.- | - | -
rxn04674 | S-Adenosyl-L-methionine + Demethylphylloquinone => S-Adenosyl-homocysteine + H+ + Vitamin K1 | cytosol | 2.1.1.- | - | -
rxn05024 | H+ + Succinylbenzoyl-CoA => H2O + 1,4-Dihydroxy-2-naphthoyl-CoA | cytosol | 4.1.3.36 | - | -
s-adenosylmethione:2-demethylmenaquinol methyltransferase | S-Adenosyl-L-methionine + H+ + 2dmmq7 => S-Adenosyl-homocysteine + mql7 | cytosol | 2.1.1.- | - | -

Subsystem: Ubiquinone and other terpenoid-quinone biosynthesis